Organism: Nautilia profundicola AmH, genome GCF_000021725.1 (Campylobacterota); 3 of 11 orthologous groups of one pathway present.

- SsnA, Cytosine deaminase (COG0402; EC 3.5.4.1): NAMH_RS06670 (WP_015902114.1, 404 aa)
- NrdB, Ribonucleotide reductase beta subunit (COG0208; EC 1.17.4.1): NAMH_RS02000 (WP_015902198.1, 346 aa)
- NrdA, Ribonucleotide reductase alpha subunit (COG0209; EC 1.17.4.1): NAMH_RS01995 (WP_015902502.1, 812 aa)
Not found in this genome: Cdd (COG0295), Upp (COG0035), PyrR (COG2065), Udk (COG0572), DeoA (COG0213), Tdk (COG1435), Udp (COG2820), URH1 (COG1957)

Pathway or system: Pyrimidine salvage.
